Organism: Zoysia japonica ssp. nagirizaki
Source: MapMan bin assignment (PLAZA 5.0)

Genes assigned to this bin (5):
Zjn_sc00090.1.g00690.1.am.mkhc, Zjn_sc00006.1.g05190.1.sm.mkhc, Zjn_sc00090.1.g00710.1.sm.mk, Zjn_sc00099.1.g00540.1.sm.mkhc, Zjn_sc00006.1.g05210.1.sm.mkhc

MapMan bin: Cellular respiration > tricarboxylic acid cycle > 2-oxoglutarate dehydrogenase complex > component E1
Identifier: 2.3.4.1
Parent bin: Cellular respiration > tricarboxylic acid cycle > 2-oxoglutarate dehydrogenase complex
